Organism: Beta vulgaris subsp. vulgaris
Source: MapMan bin assignment (MapMan store resource 534)

Genes assigned to this bin (1):
- bv4_092710_gpyr

MapMan bin: RNA biosynthesis > RNA polymerase II-dependent transcription > transcription co-activation > MEDIATOR complex > head module > component MED11
Identifier: 15.3.4.4.1.3
Parent bin: RNA biosynthesis > RNA polymerase II-dependent transcription > transcription co-activation > MEDIATOR complex > head module
